A KEGG organism pathway
Organism: Agrobacterium vitis VAT03-9 (Prokaryotes > Bacteria > Alphaproteobacteria > Agrobacterium)
Derived from the reference map by orthology, which does not show that the pathway is active here.

[Reactions]
* L-Tyrosine => L-Tyrosyl-tRNA(Tyr). ATP + L-Tyrosine + tRNA(Tyr) <=> AMP + Diphosphate + L-Tyrosyl-tRNA(Tyr) (R02918, EC 6.1.1.1). Catalysed by tyrosyl-tRNA synthetase: tyrS (RvVAT039_31330).
* L-Alanine => L-Alanyl-tRNA. ATP + L-Alanine + tRNA(Ala) <=> AMP + Diphosphate + L-Alanyl-tRNA (R03038, EC 6.1.1.7). Catalysed by alanyl-tRNA synthetase: alaS_1 (RvVAT039_00540).
* L-Arginine => L-Arginyl-tRNA(Arg). ATP + L-Arginine + tRNA(Arg) <=> AMP + Diphosphate + L-Arginyl-tRNA(Arg) (R03646, EC 6.1.1.19). Catalysed by arginyl-tRNA synthetase: argS (RvVAT039_01500).
* L-Asparaginyl-tRNA(Asn) => L-Aspartyl-tRNA(Asn). L-Asparaginyl-tRNA(Asn) + L-Glutamate + Orthophosphate + ADP <=> L-Aspartyl-tRNA(Asn) + L-Glutamine + ATP + H2O (R04212, EC 6.3.5.6). Catalysed by aspartyl-tRNA(Asn)/glutamyl-tRNA(Gln) amidotransferase subunit A: gatA_2 (RvVAT039_29260), gatA_1 (RvVAT039_39910), gatA_2 (RvVAT039_41880), RvVAT039_pl00230; aspartyl-tRNA(Asn)/glutamyl-tRNA(Gln) amidotransferase subunit B: gatB (RvVAT039_29330); aspartyl-tRNA(Asn)/glutamyl-tRNA(Gln) amidotransferase subunit C: gatC (RvVAT039_29250).
* L-Cysteine => L-Cysteinyl-tRNA(Cys). ATP + L-Cysteine + tRNA(Cys) <=> AMP + Diphosphate + L-Cysteinyl-tRNA(Cys) (R03650, EC 6.1.1.16). Catalysed by cysteinyl-tRNA synthetase: cysS (RvVAT039_27250).
* Glutaminyl-tRNA => L-Glutamyl-tRNA(Gln). Glutaminyl-tRNA + L-Glutamate + Orthophosphate + ADP <=> L-Glutamyl-tRNA(Gln) + L-Glutamine + ATP + H2O (R03905, EC 6.3.5.7). Catalysed by aspartyl-tRNA(Asn)/glutamyl-tRNA(Gln) amidotransferase subunit A: gatA_2, gatA_1, RvVAT039_pl00230; aspartyl-tRNA(Asn)/glutamyl-tRNA(Gln) amidotransferase subunit B: gatB; aspartyl-tRNA(Asn)/glutamyl-tRNA(Gln) amidotransferase subunit C: gatC.
* Glycine => Glycyl-tRNA(Gly). ATP + Glycine + tRNA(Gly) <=> AMP + Diphosphate + Glycyl-tRNA(Gly) (R03654, EC 6.1.1.14). Catalysed by glycyl-tRNA synthetase alpha chain: glyQ (RvVAT039_23150); glycyl-tRNA synthetase beta chain: RvVAT039_23180.
* L-Histidine => L-Histidyl-tRNA(His). ATP + L-Histidine + tRNA(His) <=> AMP + Diphosphate + L-Histidyl-tRNA(His) (R03655, EC 6.1.1.21). Catalysed by histidyl-tRNA synthetase: hisS (RvVAT039_41190).
* L-Isoleucine => L-Isoleucyl-tRNA(Ile). ATP + L-Isoleucine + tRNA(Ile) <=> AMP + Diphosphate + L-Isoleucyl-tRNA(Ile) (R03656, EC 6.1.1.5). Catalysed by isoleucyl-tRNA synthetase: ileS (RvVAT039_41360).
* L-Leucine => L-Leucyl-tRNA. ATP + L-Leucine + tRNA(Leu) <=> AMP + Diphosphate + L-Leucyl-tRNA (R03657, EC 6.1.1.4). Catalysed by leucyl-tRNA synthetase: leuS (RvVAT039_16530).
* L-Lysine => L-Lysyl-tRNA. ATP + L-Lysine + tRNA(Lys) <=> AMP + Diphosphate + L-Lysyl-tRNA (R03658, EC 6.1.1.6). Catalysed by lysyl-tRNA synthetase, class II: lysS (RvVAT039_11320).
* L-Methionine => L-Methionyl-tRNA. ATP + L-Methionine + tRNA(Met) <=> AMP + Diphosphate + L-Methionyl-tRNA (R03659, EC 6.1.1.10). Catalysed by methionyl-tRNA synthetase: metG (RvVAT039_32160).
* L-Methionyl-tRNA + 10-Formyltetrahydrofolate <=> Tetrahydrofolate + N-Formylmethionyl-tRNA (R03940, EC 2.1.2.9). Catalysed by methionyl-tRNA formyltransferase: RvVAT039_08810, fmt (RvVAT039_20930).
* L-Phenylalanine => L-Phenylalanyl-tRNA(Phe). ATP + L-Phenylalanine + tRNA(Phe) <=> AMP + Diphosphate + L-Phenylalanyl-tRNA(Phe) (R03660, EC 6.1.1.20). Catalysed by phenylalanyl-tRNA synthetase alpha chain: pheS (RvVAT039_18260); phenylalanyl-tRNA synthetase beta chain: pheT (RvVAT039_18280).
* L-Proline => L-Prolyl-tRNA(Pro). ATP + L-Proline + tRNA(Pro) <=> AMP + Diphosphate + L-Prolyl-tRNA(Pro) (R03661, EC 6.1.1.15). Catalysed by prolyl-tRNA synthetase: proS (RvVAT039_28990).
* L-Serine => L-Seryl-tRNA(Ser). ATP + L-Serine + tRNA(Ser) <=> AMP + Diphosphate + L-Seryl-tRNA(Ser) (R03662, EC 6.1.1.11). Catalysed by seryl-tRNA synthetase: serS (RvVAT039_01410).
* L-Threonine => L-Threonyl-tRNA(Thr). ATP + L-Threonine + tRNA(Thr) <=> AMP + Diphosphate + L-Threonyl-tRNA(Thr) (R03663, EC 6.1.1.3). Catalysed by threonyl-tRNA synthetase: thrS (RvVAT039_32590).
* L-Tryptophan => L-Tryptophanyl-tRNA(Trp). ATP + L-Tryptophan + tRNA(Trp) <=> AMP + Diphosphate + L-Tryptophanyl-tRNA(Trp) (R03664, EC 6.1.1.2). Catalysed by tryptophanyl-tRNA synthetase: trpS (RvVAT039_20020).
* L-Valine => L-Valyl-tRNA(Val). ATP + L-Valine + tRNA(Val) <=> AMP + Diphosphate + L-Valyl-tRNA(Val) (R03665, EC 6.1.1.9). Catalysed by valyl-tRNA synthetase: valS (RvVAT039_01560).
* L-Aspartate => L-Aspartyl-tRNA(Asp). tRNA(Asp) + L-Aspartate + ATP <=> L-Aspartyl-tRNA(Asp) + Diphosphate + AMP (R05577, EC 6.1.1.12). Catalysed by aspartyl-tRNA synthetase: aspS (RvVAT039_28060).
* L-Glutamate => L-Glutamyl-tRNA(Glu). tRNA(Glu) + L-Glutamate + ATP <=> L-Glutamyl-tRNA(Glu) + Diphosphate + AMP (R05578, EC 6.1.1.17). Catalysed by glutamyl-tRNA synthetase: gltX_1 (RvVAT039_11330).
* L-Serine => L-Seryl-tRNA(Sec). ATP + L-Serine + tRNA(Sec) <=> AMP + Diphosphate + L-Seryl-tRNA(Sec) (R08218, EC 6.1.1.11). Catalysed by seryl-tRNA synthetase: serS.

[Other genes on the map]
* RvVAT039_t00110: tRNA-Ile [K14227]
* RvVAT039_t00280: tRNA-Phe [K14231]
* RvVAT039_t00420: tRNA-Trp [K14235]
* RvVAT039_t00400: tRNA-Tyr [K14236]

The pathway described above: Aminoacyl-tRNA biosynthesis - Agrobacterium vitis VAT03-9
KEGG pathway avv00970
Class: Genetic Information Processing > Translation
